Glycerolipid metabolism in Corynebacterium mucifaciens
Subsystem of 57171.3 (emmamglass/ProbioticsAndWomensHealth), a genome-scale metabolic model of Corynebacterium mucifaciens. It holds 9 reactions and 14 genes.
The model file names no subsystems; reactions are grouped by the subsystem or pathway that their identifiers have in BiGG, VMH, KEGG or MetaCyc, so a group may be only a fragment of its pathway.
The model names genes by KEGG entries, such as cii:CIMIT_10835. These are probably homologs, not this organism's own genes.

1. Triacylglycerol acylhydrolase, EC 3.1.1.3
   Triglyceride + H2O <-> 1,2-Diacyl-sn-glycerol + Fatty acid + H+  (cytosol)
   Genes: cii:CIMIT_10835 or mab:MAB_4351

2. D-Glyceraldehyde:Nad+ Oxidoreductase, EC 1.2.1.3
   D-Glyceraldehyde + H2O + NAD -> Glycerate + NADH + 2 H+  (cytosol)
   Genes: sld:T261_0279

3. Acyl-Coa:1,2-Diacyl-Sn-Glycerol O-Acyltransferase, EC 2.3.1.20
   CoA + Triglyceride <-> Acyl-CoA + 1,2-Diacyl-sn-glycerol  (cytosol)
   Genes: cuv:CUREI_10465 or gor:KTR9_0207 or cuv:CUREI_00910 or cii:CIMIT_01180

4. Diacylglycerol Acylhydrolase, EC 3.1.1.3, 3.1.1.79
   1,2-Diacyl-sn-glycerol + H2O <-> Carboxylic acid + Glyceride + H+  (cytosol)
   Genes: cii:CIMIT_10835 or mab:MAB_4351

5. ATP:1,2-diacylglycerol 3-phosphotransferase, EC 2.7.1.107
   ATP + 1,2-Diacyl-sn-glycerol <-> 1,2-diacyl-sn-glycerol 3-phosphate + ADP + H+  (cytosol)
   Genes: csan:E3227_09540

6. Sn-Glycerol-3-Phosphate Phosphohydrolase, EC 3.1.3.21
   Glycerol-3-phosphate + H2O -> Glycerol + Phosphate  (cytosol)
   Genes: sace:GIY23_11315 or cuv:CUREI_05815 or gpo:GPOL_c25970

7. ATP:glycerol 3-phosphotransferase, EC 2.7.1.30
   ATP + Glycerol <-> ADP + H+ + Glycerol-3-phosphate  (cytosol)
   Genes: cii:CIMIT_11150

8. Glycerol:Nad+ 2-Oxidoreductase, EC 1.1.1.6
   NAD + Glycerol <-> NADH + H+ + Glycerone  (cytosol)
   Genes: cuv:CUREI_05005

9. ATP:glycerone phosphotransferase, EC 2.7.1.29
   ATP + Glycerone <-> ADP + H+ + Glycerone-phosphate  (cytosol)
   Genes: cee:CENDO_00155

Genes: sace:GIY23_11315, cuv:CUREI_05815, gpo:GPOL_c25970, cii:CIMIT_11150, cii:CIMIT_10835, mab:MAB_4351, sld:T261_0279, cuv:CUREI_10465, gor:KTR9_0207, cuv:CUREI_00910, cii:CIMIT_01180, csan:E3227_09540, cee:CENDO_00155, cuv:CUREI_05005